TNF signaling

Organism: Mus musculus
Source: Reactome R-MMU-75893; GO: tumor necrosis factor-mediated signaling pathway (GO:0033209)

Inferred computationally, by protein orthology, from the curated human pathway; names of forms and residue numbers follow that pathway's proteins.

PMID: 10669637, 19683492, 12887920, 8663014, 12181749, 7531702, 23410748, 20308068, 20951169, 1697688, 19524512, 23202447, 22274400, 9933632, 12620239, 16987412, 24098568, 2119829, 11435466, 15209560, 2258696, 8657285, 19416807, 19498109, 12040173, 1709737, 9217161, 9620659, 21235526, 21157428, 19524513, 26990987, 21737330, 12861043

Part of: Death Receptor Signaling
Contains the pathways:
- TNFR1-induced proapoptotic signaling
- TNFR1-induced NF-kappa-B signaling pathway
- TNFR1-mediated ceramide production
- Regulation of TNFR1 signaling

Steps in order:

1. TNF-α is cleaved by ADAM17 (TACE)
Inputs: TNF(1-233) trimer [plasma membrane]
Outputs: TNF(1-76) trimer [plasma membrane] + TNF-α trimer, soluble form [extracellular region]
Catalysed by: ADAM17 [plasma membrane], metalloendopeptidase activity (EC 3.4.24.-)
Where:
  TNF(1-233) trimer = complex of 3 TNF(1-233)
  TNF(1-76) trimer = complex of 3 TNF(1-76)
  TNF-α trimer, soluble form = complex of 3 TNF(77-233)
  ADAM17 = complex of ADAM17(215-824) (Adam17), Zn2+
PMID: 22479555, 9435233, 15556967, 8679576, 8521496
Followed by: step 4, step 3, step 2

2. Soluble TNF-α binds TNFR1
Inputs: TNFRSF1A:BAG4 [plasma membrane] + TNF-α trimer, soluble form [extracellular region]
Outputs: 3 BAG4 [cytosol] + soluble TNF-α:TNFR1 [plasma membrane]
Where:
  TNFRSF1A:BAG4 = complex of 3 BAG4, 3 TNFRSF1A(30-45) (Tnfrsf1a)
  soluble TNF-α:TNFR1 = complex of 3 TNFRSF1A(30-45) (Tnfrsf1a), TNF-α trimer, soluble form
PMID: 23190898, 9915703, 23815148, 12706861, 24737427, 11527400, 8387891, 12944486, 2848815, 17641854, 10799310, 11909948, 21689905, 12748303, 14759524, 10875917
Followed by: step 6
Leads on, in another pathway, to: TNF-α:TNFR1 binds NSMAF (in TNFR1-mediated ceramide production); TNF-α:TNFR1 binds DENN/MADD (in Regulation of TNFR1 signaling)

3. TNF-alpha inhibitors bind to TNF(1-233) trimer
Inputs: TNF(1-233) trimer [plasma membrane] + TNF-alpha inhibitors [extracellular region]
Outputs: TNF-alpha inhibitors:TNF(1-233) trimer [plasma membrane]
Where:
  TNF-alpha inhibitors = any of adalimumab (4860), certolizumab pegol (6774), etanercept (6789), golimumab (6776), infliximab (5004)
  TNF-alpha inhibitors:TNF(1-233) trimer = complex of TNF(1-233) trimer, TNF-alpha inhibitors
PMID: 22649027, 17636564, 15370396, 21091114

4. TNF-alpha inhibitors bind to soluble TNF trimer
Inputs: TNF-α trimer, soluble form + TNF-alpha inhibitors
Outputs: TNF-alpha inhibitors:TNF-alpha trimer, soluble form
Takes place in: extracellular region
Where:
  TNF-alpha inhibitors:TNF-alpha trimer, soluble form = complex of TNF-α trimer, soluble form, TNF-alpha inhibitors
PMID: 22649027, 17636564, 15370396, 21091114

5. Membrane-anchored TNF-α binds TNFR1
Inputs: TNFRSF1A:BAG4 [plasma membrane] + TNF(1-233) trimer [plasma membrane]
Outputs: 3 BAG4 [cytosol] + TNF-α:TNFR1 [plasma membrane]
Where:
  TNF-α:TNFR1 = complex of 3 TNFRSF1A(30-45) (Tnfrsf1a), TNF(1-233) trimer
PMID: 15450251, 23557269, 8679576, 2848815, 18550789
Followed by: step 6
Leads on, in another pathway, to: TNF-α:TNFR1 binds NSMAF (in TNFR1-mediated ceramide production); TNF-α:TNFR1 binds DENN/MADD (in Regulation of TNFR1 signaling)

6. TNF:TNFR1 binds TRADD, TRAF2 and RIPK1
Inputs: TNF-α trimer:TNFR1 trimer [plasma membrane] + 3 TRADD [cytosol] + RIPK1 [cytosol] + 3 TRAF2 [cytosol]
Outputs: TNF-α:TNFR1:TRADD:RIPK1:TRAF2 [plasma membrane]
Where:
  TNF-α trimer:TNFR1 trimer = any of TNF-α:TNFR1, soluble TNF-α:TNFR1
  TNF-α:TNFR1:TRADD:RIPK1:TRAF2 = complex of TNF-α trimer:TNFR1 trimer, 3 TRADD, RIPK1, 3 TRAF2
PMID: 20385093, 12887920, 7758105
Leads on, in another pathway, to: TRADD:TRAF2:RIP1 dissociates from TNF-α:TNFR1 (in TNFR1-induced proapoptotic signaling); TNF:TNFR1:TRADD:TRAF2:RIPK1 recruits BIRC2/3 (cIAP1/2) (in TNFR1-induced NF-kappa-B signaling pathway)

Participating genes (sub-pathways included) (62): 4860, 5004, 6774, 6776, 6789, Adam17, Bag4, Birc2, Birc3, Casp8, Cflar, Chuk, Clip3, Cyld, Fadd, Ikbkb, Ikbke, Ikbkg, Madd, Map3k7, Mapkapk2, Mib2, Nsmaf, Optn, Otud1, Otud7b, Otulin, Rack1, Rbck1, Ripk1, Rnf31, Rps27a, Sharpin, Smpd2, Smpd3, Spata2, Sppl2a, Sppl2b, Stub1, Tab1, Tab2, Tab3, Tax1bp1, Tbk1, Tnf, Tnfaip3, Tnfrsf1a, Tradd, Traf1, Traf2, Uba52, Ubb, Ubc, Ube2d1, Ube2d2a, Ube2d3, Ube2l3, Ulk1, Usp2, Usp21, Usp4, Xiap